Organism: Paragemmobacter straminiformis. Proteins placed by automatic annotation (unreviewed entries).

Sub-pathway: acetyl-CoA from acetate
Step 1 of 2: acetate kinase (EC 2.7.2.1). Genes: ackA (H7F16_17110, A0A842IC91)
  acetate + ATP = acetyl phosphate + ADP [RHEA:11352]

Pathway: acetyl-CoA biosynthesis (metabolic intermediate biosynthesis) in Paragemmobacter straminiformis.
